Organism: Tichowtungia aerotolerans S-5007, genome GCF_009905215.1 (Other_Bacteria); 1 of 12 orthologous groups of one pathway present.

- ThiF, Molybdopterin biosynthesis adenylyltransferase (COG0476; EC 2.7.7.80): GT409_RS15030 (WP_160629868.1, 268 aa)
Not found in this genome: ModA (COG0725), ModB (COG4149), ModC (COG4148), MoaA (COG2896), MoaC (COG0315), MoaE (COG0314), MoaD (COG1977), MobA (COG0746), MobB (COG1763), MoeA (COG0303), MoaB (COG0521)

Pathway or system: Molybdopterin biosynthesis.
